Organism: Nesterenkonia pannonica DSM 29786, genome GCF_019575955.1 (Actinomycetota); 6 of 12 orthologous groups of one pathway present.

- MoaC, Molybdenum cofactor biosynthesis enzyme MoaC (COG0315; EC 4.6.1.17): K0H76_RS07280 (WP_146341835.1, 145 aa)
- MoaE, Molybdopterin synthase catalytic subunit MoaE (COG0314; EC 2.8.1.12): K0H76_RS07290 (WP_258934976.1, 161 aa)
- MobA, Molybdopterin-guanine dinucleotide biosynthesis protein A (COG0746; EC 2.7.7.77): K0H76_RS00340 (WP_258934038.1, 110 aa)
- ThiF, Molybdopterin biosynthesis adenylyltransferase (COG0476; EC 2.7.7.80): K0H76_RS01085 (WP_258934149.1, 125 aa), K0H76_RS01090 (WP_258934150.1, 62 aa)
- MoeA, Molybdopterin Mo-transferase (COG0303; EC 2.10.1.1): K0H76_RS00315 (WP_258934034.1, 78 aa), K0H76_RS00325 (WP_258934036.1, 80 aa), K0H76_RS07275 (WP_258934974.1, 267 aa)
- MoaB, Molybdopterin adenylyltransferase MoaB/MogA (COG0521; EC 2.7.7.75): K0H76_RS07285 (WP_258934975.1, 96 aa)
Not found in this genome: ModA (COG0725), ModB (COG4149), ModC (COG4148), MoaA (COG2896), MoaD (COG1977), MobB (COG1763)

Pathway or system: Molybdopterin biosynthesis.
